# Lus10040069.g targets

Organism: Linum usitatissimum
Source: PlantRegMap
Method: promoter scan with the factor's binding motif, no further support

Genes with the motif in their promoter (202):
Lus10000076.g Lus10000108.g Lus10000113.g Lus10000326.g Lus10000481.g Lus10000530.g Lus10000606.g Lus10000640.g Lus10000835.g Lus10000891.g Lus10001023.g Lus10001289.g Lus10001886.g Lus10001887.g Lus10002130.g Lus10002208.g Lus10002241.g Lus10002285.g Lus10002286.g Lus10002313.g Lus10002405.g Lus10002457.g Lus10002666.g Lus10003048.g Lus10003235.g
Lus10003339.g Lus10003537.g Lus10004054.g Lus10004088.g Lus10004368.g Lus10004379.g Lus10004578.g Lus10004626.g Lus10005485.g Lus10005625.g Lus10005809.g Lus10005948.g Lus10006105.g Lus10006674.g Lus10006791.g Lus10006855.g Lus10007624.g Lus10007659.g Lus10008021.g Lus10008429.g Lus10008858.g Lus10009149.g Lus10009517.g Lus10009655.g Lus10009997.g
Lus10010549.g Lus10010695.g Lus10010746.g Lus10011259.g Lus10011523.g Lus10011524.g Lus10011557.g Lus10012063.g Lus10012240.g Lus10012393.g Lus10012489.g Lus10012725.g Lus10012870.g Lus10013136.g Lus10013393.g Lus10013960.g Lus10014088.g Lus10014107.g Lus10014167.g Lus10014223.g Lus10014345.g Lus10014454.g Lus10014568.g Lus10014847.g Lus10015764.g
Lus10016195.g Lus10016454.g Lus10016554.g Lus10016656.g Lus10017057.g Lus10017316.g Lus10017442.g Lus10017963.g Lus10018148.g Lus10018285.g Lus10018350.g Lus10018902.g Lus10019002.g Lus10019047.g Lus10019298.g Lus10019299.g Lus10019804.g Lus10020075.g Lus10020217.g Lus10020218.g Lus10020225.g Lus10020759.g Lus10020929.g Lus10021720.g Lus10022002.g
Lus10022376.g Lus10022642.g Lus10022859.g Lus10022907.g Lus10023206.g Lus10023308.g Lus10023323.g Lus10023428.g Lus10023487.g Lus10024074.g Lus10024917.g Lus10024973.g Lus10025369.g Lus10025441.g Lus10025466.g Lus10026053.g Lus10026244.g Lus10026688.g Lus10026840.g Lus10026841.g Lus10026846.g Lus10027038.g Lus10027525.g Lus10027549.g Lus10027717.g
Lus10027757.g Lus10027997.g Lus10028207.g Lus10028258.g Lus10028495.g Lus10028681.g Lus10029086.g Lus10029351.g Lus10029603.g Lus10029899.g Lus10029948.g Lus10030498.g Lus10030517.g Lus10030698.g Lus10030860.g Lus10030996.g Lus10031044.g Lus10031163.g Lus10031740.g Lus10031809.g Lus10031958.g Lus10032118.g Lus10032210.g Lus10032482.g Lus10032576.g
Lus10032972.g Lus10033350.g Lus10034038.g Lus10034106.g Lus10034361.g Lus10034472.g Lus10034505.g Lus10034623.g Lus10034804.g Lus10034950.g Lus10035040.g Lus10035145.g Lus10035230.g Lus10035255.g Lus10035536.g Lus10035571.g Lus10035615.g Lus10035664.g Lus10035665.g Lus10035738.g Lus10035739.g Lus10035754.g Lus10035774.g Lus10036006.g Lus10036297.g
Lus10036447.g Lus10036469.g Lus10037237.g Lus10037249.g Lus10037250.g Lus10037464.g Lus10037542.g Lus10037848.g Lus10038372.g Lus10038511.g Lus10038838.g Lus10039193.g Lus10039287.g Lus10040165.g Lus10040232.g Lus10040525.g Lus10040662.g Lus10040719.g Lus10040821.g Lus10041529.g Lus10041644.g Lus10041953.g Lus10042202.g Lus10042360.g Lus10042542.g
Lus10042841.g Lus10043376.g
